Organism: Kiloniella litopenaei. Proteins placed by automatic annotation (unreviewed entries).

Sub-pathway: XMP from xanthine
Step 1 of 1: xanthine phosphoribosyltransferase (EC 2.4.2.22); hypoxanthine phosphoribosyltransferase (EC 2.4.2.8). Genes: gpt (WH95_05395, A0A0M2RCX6)
  XMP + diphosphate = xanthine + 5-phospho-alpha-D-ribose 1-diphosphate [RHEA:10800]
  IMP + diphosphate = hypoxanthine + 5-phospho-alpha-D-ribose 1-diphosphate [RHEA:17973]
  GMP + diphosphate = guanine + 5-phospho-alpha-D-ribose 1-diphosphate [RHEA:25424]

Pathway: XMP biosynthesis via salvage pathway (purine metabolism) in Kiloniella litopenaei.
